Organism: Halanaerobium saccharolyticum subsp. saccharolyticum DSM 6643. Proteins placed by automatic annotation (unreviewed entries).

Sub-pathway: 2-amino-4-hydroxy-6-hydroxymethyl-7,8-dihydropteridine diphosphate from 7,8-dihydroneopterin triphosphate
Step 3 of 4: dihydroneopterin aldolase (EC 4.1.2.25). Genes: HSACCH_00546 (M5EBZ8)
  7,8-dihydroneopterin = 6-hydroxymethyl-7,8-dihydropterin + glycolaldehyde [RHEA:10540]
Step 4 of 4: 2-amino-4-hydroxy-6-hydroxymethyldihydropteridine diphosphokinase (EC 2.7.6.3). Genes: HSACCH_00547 (M5DXY8)
  6-hydroxymethyl-7,8-dihydropterin + ATP = (7,8-dihydropterin-6-yl)methyl diphosphate + AMP + H(+) [RHEA:11412]

Sub-pathway: 7,8-dihydrofolate from 2-amino-4-hydroxy-6-hydroxymethyl-7,8-dihydropteridine diphosphate and 4-aminobenzoate
Step 1 of 2: dihydropteroate synthase (EC 2.5.1.15). Genes: HSACCH_00545 (M5DYN7)
  (7,8-dihydropterin-6-yl)methyl diphosphate + 4-aminobenzoate = 7,8-dihydropteroate + diphosphate [RHEA:19949]

Sub-pathway: 5,6,7,8-tetrahydrofolate from 7,8-dihydrofolate
Step 1 of 1: dihydrofolate reductase (EC 1.5.1.3). Genes: HSACCH_01093 (M5E0E6)
  (6S)-5,6,7,8-tetrahydrofolate + NADP(+) = 7,8-dihydrofolate + NADPH + H(+) [RHEA:15009]

Pathway: tetrahydrofolate biosynthesis (cofactor biosynthesis) in Halanaerobium saccharolyticum subsp. saccharolyticum DSM 6643.
